Peptidoglycan biosynthesis - Candidatus Bipolaricaulis anaerobius
KEGG pathway bana00550
Organism: Candidatus Bipolaricaulis anaerobius (Prokaryotes > Bacteria > Bacteria incertae sedis > Bipolaricaulis)
Projected from a reference pathway through KEGG orthologs, so not all of it need apply to this organism.
Class: Metabolism > Glycan biosynthesis and metabolism

Peptidoglycan is a macromolecule made of long aminosugar strands cross-linked by short peptides. It forms the cell wall in bacteria surrounding the cytoplasmic membrane. The glycan strands are typically comprised of repeating N-acetylglucosamine (GlcNAc) and N-acetylmuramic acid (MurNAc) disaccharides. Each MurNAc is linked to a peptide of three to five amino acid residues. Disaccharide subunits are first assembled on the cytoplasmic side of the bacterial membrane on a polyisoprenoid anchor (lipid I and II). Polymerization of disaccharide subunits by transglycosylases and cross-linking of glycan strands by transpeptidases occur on the other side of the membrane. Bacterial cell wall biosynthesis inhibitors form a major class of antibiotics.

## Reactions
  UDP-N-acetyl-alpha-D-glucosamine => UDP-N-acetyl-3-(1-carboxyvinyl)-D-glucosamine. Phosphoenolpyruvate + UDP-N-acetyl-alpha-D-glucosamine <=> UDP-N-acetyl-3-(1-carboxyvinyl)-D-glucosamine + Orthophosphate (R00660, EC 2.5.1.7). Catalysed by UDP-N-acetylglucosamine 1-carboxyvinyltransferase: murA (BARAN1_0745).
  UDP-N-acetyl-3-(1-carboxyvinyl)-D-glucosamine => UDP-N-acetylmuramate. UDP-N-acetylmuramate + NAD+ <=> UDP-N-acetyl-3-(1-carboxyvinyl)-D-glucosamine + NADH + H+ (R03191, EC 1.3.1.98). Catalysed by UDP-N-acetylmuramate dehydrogenase: murB (BARAN1_0270).
  UDP-N-acetylmuramate => UDP-N-acetylmuramoyl-L-alanine. ATP + UDP-N-acetylmuramate + L-Alanine <=> ADP + Orthophosphate + UDP-N-acetylmuramoyl-L-alanine (R03193, EC 6.3.2.8). Catalysed by UDP-N-acetylmuramate--alanine ligase: murC (BARAN1_0271).
  UDP-N-acetylmuramoyl-L-alanine => UDP-N-acetylmuramoyl-L-alanyl-D-glutamate. ATP + UDP-N-acetylmuramoyl-L-alanine + D-Glutamate <=> ADP + Orthophosphate + UDP-N-acetylmuramoyl-L-alanyl-D-glutamate (R02783, EC 6.3.2.9). Catalysed by UDP-N-acetylmuramoylalanine--D-glutamate ligase: murD (BARAN1_0274).
  UDP-N-acetylmuramoyl-L-alanyl-gamma-D-glutamyl-L-lysine + D-Alanyl-D-alanine => UDPMurNAc(oyl-L-Ala-D-gamma-Glu-L-Lys-D-Ala-D-Ala). ATP + UDP-N-acetylmuramoyl-L-alanyl-gamma-D-glutamyl-L-lysine + D-Alanyl-D-alanine <=> ADP + Orthophosphate + UDPMurNAc(oyl-L-Ala-D-gamma-Glu-L-Lys-D-Ala-D-Ala) (R04573, EC 6.3.2.10). Catalysed by UDP-N-acetylmuramoyl-tripeptide--D-alanyl-D-alanine ligase: murF (BARAN1_1036).
  UDPMurNAc(oyl-L-Ala-D-gamma-Glu-L-Lys-D-Ala-D-Ala) + di-trans,poly-cis-Undecaprenyl phosphate => MurAc(oyl-L-Ala-D-gamma-Glu-L-Lys-D-Ala-D-Ala)-diphospho-undecaprenol. UDPMurNAc(oyl-L-Ala-D-gamma-Glu-L-Lys-D-Ala-D-Ala) + di-trans,poly-cis-Undecaprenyl phosphate <=> UMP + MurAc(oyl-L-Ala-D-gamma-Glu-L-Lys-D-Ala-D-Ala)-diphospho-undecaprenol (R05629, EC 2.7.8.13). Catalysed by phospho-N-acetylmuramoyl-pentapeptide-transferase: mraY (BARAN1_0053).
  MurAc(oyl-L-Ala-D-gamma-Glu-L-Lys-D-Ala-D-Ala)-diphospho-undecaprenol => Undecaprenyl-diphospho-N-acetylmuramoyl-(N-acetylglucosamine)-L-alanyl-gamma-D-glutamyl-L-lysyl-D-alanyl-D-alanine. MurAc(oyl-L-Ala-D-gamma-Glu-L-Lys-D-Ala-D-Ala)-diphospho-undecaprenol + UDP-N-acetyl-alpha-D-glucosamine <=> Undecaprenyl-diphospho-N-acetylmuramoyl-(N-acetylglucosamine)-L-alanyl-gamma-D-glutamyl-L-lysyl-D-alanyl-D-alanine + UDP (R05662, EC 2.4.1.227). Catalysed by UDP-N-acetylglucosamine--N-acetylmuramyl-(pentapeptide) pyrophosphoryl-undecaprenol N-acetylglucosamine transferase: murG (BARAN1_0272).
  UDP-N-acetylmuramoyl-L-alanyl-D-glutamate => UDP-N-acetylmuramoyl-L-alanyl-gamma-D-glutamyl-meso-2,6-diaminopimelate. ATP + UDP-N-acetylmuramoyl-L-alanyl-D-glutamate + meso-2,6-Diaminoheptanedioate <=> ADP + Orthophosphate + UDP-N-acetylmuramoyl-L-alanyl-gamma-D-glutamyl-meso-2,6-diaminopimelate (R02788, EC 6.3.2.13). Catalysed by UDP-N-acetylmuramoyl-L-alanyl-D-glutamate--2,6-diaminopimelate ligase: murE (BARAN1_1161).
  UDP-N-acetylmuramoyl-L-alanyl-gamma-D-glutamyl-meso-2,6-diaminopimelate + D-Alanyl-D-alanine => UDP-N-acetylmuramoyl-L-alanyl-D-glutamyl-6-carboxy-L-lysyl-D-alanyl-D-alanine. ATP + UDP-N-acetylmuramoyl-L-alanyl-gamma-D-glutamyl-meso-2,6-diaminopimelate + D-Alanyl-D-alanine <=> ADP + Orthophosphate + UDP-N-acetylmuramoyl-L-alanyl-D-glutamyl-6-carboxy-L-lysyl-D-alanyl-D-alanine (R04617, EC 6.3.2.10). Catalysed by UDP-N-acetylmuramoyl-tripeptide--D-alanyl-D-alanine ligase: murF.
  UDP-N-acetylmuramoyl-L-alanyl-D-glutamyl-6-carboxy-L-lysyl-D-alanyl-D-alanine + di-trans,poly-cis-Undecaprenyl phosphate => Undecaprenyl-diphospho-N-acetylmuramoyl-L-alanyl-D-glutamyl-meso-2,6-diaminopimeloyl-D-alanyl-D-alanine. UDP-N-acetylmuramoyl-L-alanyl-D-glutamyl-6-carboxy-L-lysyl-D-alanyl-D-alanine + di-trans,poly-cis-Undecaprenyl phosphate <=> UMP + Undecaprenyl-diphospho-N-acetylmuramoyl-L-alanyl-D-glutamyl-meso-2,6-diaminopimeloyl-D-alanyl-D-alanine (R05630, EC 2.7.8.13). Catalysed by phospho-N-acetylmuramoyl-pentapeptide-transferase: mraY.
  Undecaprenyl-diphospho-N-acetylmuramoyl-L-alanyl-D-glutamyl-meso-2,6-diaminopimeloyl-D-alanyl-D-alanine => Undecaprenyl-diphospho-N-acetylmuramoyl-(N-acetylglucosamine)-L-alanyl-D-glutamyl-meso-2,6-diaminopimeloyl-D-alanyl-D-alanine. Undecaprenyl-diphospho-N-acetylmuramoyl-L-alanyl-D-glutamyl-meso-2,6-diaminopimeloyl-D-alanyl-D-alanine + UDP-N-acetyl-alpha-D-glucosamine <=> Undecaprenyl-diphospho-N-acetylmuramoyl-(N-acetylglucosamine)-L-alanyl-D-glutamyl-meso-2,6-diaminopimeloyl-D-alanyl-D-alanine + UDP (R05032, EC 2.4.1.227). Catalysed by UDP-N-acetylglucosamine--N-acetylmuramyl-(pentapeptide) pyrophosphoryl-undecaprenol N-acetylglucosamine transferase: murG.
  UDP-N-acetyl-3-(1-carboxyvinyl)-D-glucosamine => UDP-N-acetylmuramate. UDP-N-acetylmuramate + NADP+ <=> UDP-N-acetyl-3-(1-carboxyvinyl)-D-glucosamine + NADPH + H+ (R03192, EC 1.3.1.98). Catalysed by UDP-N-acetylmuramate dehydrogenase: murB.
  D-Alanine <=> D-Alanyl-D-alanine. ATP + 2 D-Alanine <=> ADP + Orthophosphate + D-Alanyl-D-alanine (R01150, EC 6.3.2.4). Catalysed by D-alanine-D-alanine ligase: ddl (BARAN1_0141).
  trans,trans-Farnesyl diphosphate => di-trans,poly-cis-Undecaprenyl diphosphate. trans,trans-Farnesyl diphosphate + 8 Isopentenyl diphosphate <=> di-trans,poly-cis-Undecaprenyl diphosphate + 8 Diphosphate (R06447, EC 2.5.1.31). Catalysed by undecaprenyl diphosphate synthase: ispU (BARAN1_1018).
  di-trans,poly-cis-Undecaprenyl diphosphate => di-trans,poly-cis-Undecaprenyl phosphate. di-trans,poly-cis-Undecaprenyl diphosphate + H2O <=> di-trans,poly-cis-Undecaprenyl phosphate + Orthophosphate (R05627, EC 3.6.1.27). Catalysed by undecaprenyl-diphosphatase: uppP (BARAN1_0897).

## Other genes on the map
  FtsI (BARAN1_0861): Cell division protein FtsI/penicillin-binding protein 2 [K03587; EC 3.4.16.4]
